Organism: Lingula anatina. Proteins placed by automatic annotation (unreviewed entries).

Sub-pathway: S-adenosyl-L-methionine from L-methionine
Step 1 of 1: methionine adenosyltransferase (EC 2.5.1.6). Genes: E9NYV9, LOC106160641 (A0A1S3I3A7)
  L-methionine + ATP + H2O = S-adenosyl-L-methionine + phosphate + diphosphate [RHEA:21080]

Not placed at a step:
Other members. Genes: LOC106158552 (A0A1S3HVJ6), LOC106166473 (A0A1S3IQK6)

Pathway: S-adenosyl-L-methionine biosynthesis (amino-acid biosynthesis) in Lingula anatina.
